Clusters of the STRING functional association network
Organism: Gossypium raimondii

Mostly uncharacterized, incl. Receptor-like protein RLP12/44/30/35, and Structural constituent of cell wall: A0A0D2MU43, A0A0D2PIA0, A0A0D2PIA7, A0A0D2PIB0, A0A0D2PIT8, A0A0D2PQ10, A0A0D2PTF3, A0A0D2QFT6, A0A0D2QJV2, A0A0D2R3B1, A0A0D2R3B5, A0A0D2RB77, A0A0D2RNU8, A0A0D2RPL0, A0A0D2RSZ8, A0A0D2RW22, A0A0D2SNR5, A0A0D2SV17, A0A0D2SV52, A0A0D2SXM6, A0A0D2SXN0, A0A0D2TQY9, A0A0D2U184, A0A0D2U200, A0A0D2U4C9, A0A0D2U7R0, A0A0D2V4F7, B456_N0253001, B456_N026100, A0A0D2VYZ2, A0A0D2W629
Mostly uncharacterized, incl. Structural constituent of cell wall, and pH reduction: A0A0D2MU43, A0A0D2PIA0, A0A0D2PIT8, A0A0D2PQ10, A0A0D2PTF3, A0A0D2QFT6, A0A0D2QJV2, A0A0D2R3B1, A0A0D2R3B5, A0A0D2RNU8, A0A0D2SV17, A0A0D2SV52, A0A0D2SXM6, A0A0D2TQY9, A0A0D2U200, A0A0D2U4C9, B456_N0253001, B456_N026100, A0A0D2VYZ2, A0A0D2W629
Mostly uncharacterized, incl. Defense response to nematode, and Structural constituent of cell wall: A0A0D2MU43, A0A0D2PIT8, A0A0D2PTF3, A0A0D2QFT6, A0A0D2R3B1, A0A0D2R3B5, A0A0D2RNU8, A0A0D2SV52, A0A0D2SXM6, A0A0D2TQY9, A0A0D2U200, A0A0D2U4C9, B456_N0253001, B456_N026100, A0A0D2W629
Mixed, incl. Defense response to nematode, and Structural constituent of cell wall: A0A0D2RNU8, A0A0D2SXM6, A0A0D2TQY9, A0A0D2U200, B456_N0253001
Mixed, incl. Receptor-like protein RLP12/44/30/35, and Leucine Rich Repeat: A0A0D2MU43, A0A0D2PTF3, A0A0D2R3B1, A0A0D2R3B5, B456_N026100
Mixed, incl. pH reduction, and Structural constituent of cell wall: A0A0D2PIA0, A0A0D2PQ10, A0A0D2QJV2, A0A0D2SV17, A0A0D2VYZ2
Mixed, incl. Receptor-like protein RLP12/44/30/35, and Receptor-like protein 23-like: A0A0D2PIB0, A0A0D2RB77, A0A0D2RW22, A0A0D2U184, A0A0D2V4F7
Mixed, incl. Leucine Rich repeats (2 copies), and Structural constituent of cell wall: A0A0D2PZP1, A0A0D2QPY4, A0A0D2TQW7, A0A0D2U875, A0A0D2V8Y8
Mixed, incl. cGMP metabolic process, and Receptor-like protein 23-like: A0A0D2RC02, A0A0D2RRH1, A0A0D2SUN7, A0A0D2SV06, A0A0D2UYX5
Receptor-like protein RLP12/44/30/35, and Leucine rich repeat: A0A0D2N7C2, A0A0D2R3A0, A0A0D2SAC2, B456_N027000, A0A0D2W8N7
Mixed, incl. Receptor-like protein RLP12/44/30/35, and Leucine-rich repeats, typical (most populated) subfamily: A0A0D2RVY2, A0A0D2SAC0, A0A0D2SEP0, A0A0D2TQL2, A0A0D2UJF7
Mixed, incl. Receptor-like protein 23-like, and Disease resistance protein, RPW8-like: A0A0D2M6W6, A0A0D2N7B8, A0A0D2P2J0, A0A0D2PI96, A0A0D2Q126, A0A0D2QJX6, A0A0D2QUE5, A0A0D2QXU6, A0A0D2QYD5, A0A0D2QYK3, A0A0D2R2C8, A0A0D2RNS0, A0A0D2SEN5, A0A0D2SGF9, A0A0D2SIP8, A0A0D2SLV9, B456_N0166002, A0A0D2SP47, A0A0D2ST18, A0A0D2SV73, A0A0D2TM75, A0A0D2TN33, A0A0D2TQY2, A0A0D2TR03, A0A0D2TR27, A0A0D2TXE9, A0A0D2U111, A0A0D2U154, A0A0D2U190, A0A0D2U5U8, A0A0D2U5V6, B456_N0136001, A0A0D2UPD0, A0A0D2UPF0, A0A0D2V293, A0A0D2V5E4
Mixed, incl. Receptor-like protein 23-like, and Disease resistance protein, RPW8-like: A0A0D2N7B8, A0A0D2P2J0, A0A0D2QUE5, A0A0D2QYD5, A0A0D2QYK3, A0A0D2R2C8, A0A0D2RNS0, A0A0D2SEN5, A0A0D2SGF9, A0A0D2SIP8, A0A0D2SLV9, B456_N0166002, A0A0D2SP47, A0A0D2ST18, A0A0D2SV73, A0A0D2TM75, A0A0D2TR27, A0A0D2TXE9, A0A0D2U111, A0A0D2U154, A0A0D2U190, A0A0D2U5U8, B456_N0136001, A0A0D2UPD0, A0A0D2UPF0, A0A0D2V293, A0A0D2V5E4
Mixed, incl. Receptor-like protein 23-like, and Disease resistance protein, RPW8-like: A0A0D2P2J0, A0A0D2QYD5, A0A0D2QYK3, A0A0D2RNS0, A0A0D2SGF9, A0A0D2SIP8, B456_N0166002, A0A0D2SP47, A0A0D2SV73, A0A0D2TR27, A0A0D2U111, A0A0D2U190, A0A0D2U5U8, B456_N0136001, A0A0D2V293
Mixed, incl. Disease resistance protein, RPW8-like, and Receptor-like protein 23-like: A0A0D2QYD5, B456_N0166002, A0A0D2SP47, A0A0D2TR27, A0A0D2U190, A0A0D2U5U8, B456_N0136001, A0A0D2V293
Rx, N-terminal, and Receptor-like protein 23-like: A0A0D2RNS0, A0A0D2SGF9, A0A0D2SIP8, A0A0D2SV73, A0A0D2U111
Mixed, incl. Disease resistance protein, RPW8-like, and Receptor-like protein 23-like: A0A0D2N7B8, A0A0D2QUE5, A0A0D2R2C8, A0A0D2SEN5, A0A0D2SLV9, A0A0D2ST18, A0A0D2TM75, A0A0D2TXE9, A0A0D2U154, A0A0D2UPD0, A0A0D2UPF0, A0A0D2V5E4
Disease resistance protein, RPW8-like, and Leucine rich repeat N-terminal domain: A0A0D2N7B8, A0A0D2QUE5, A0A0D2SLV9, A0A0D2ST18, A0A0D2TM75
Mixed, incl. Disease resistance protein, RPW8-like, and Leucine-rich repeat 2: A0A0D2PI96, A0A0D2QXU6, A0A0D2TN33, A0A0D2TR03, A0A0D2U5V6
Leucine rich repeat N-terminal domain: A0A0D2M953, A0A0D2N158, A0A0D2N4U3, A0A0D2NE49, A0A0D2NIU1, A0A0D2NKM8, A0A0D2NP16, A0A0D2NR00, A0A0D2NUP5, A0A0D2PFH7, A0A0D2PTU5, A0A0D2Q1V2, A0A0D2QEV1, A0A0D2QXT9, A0A0D2R004, A0A0D2R3L9, A0A0D2R3M6, A0A0D2R8C0, A0A0D2RB11, A0A0D2RES3, A0A0D2RGN9, A0A0D2RLA2, A0A0D2RR96, A0A0D2RSH0, A0A0D2RSI7, A0A0D2RT30, A0A0D2RVW3, A0A0D2RVX0, A0A0D2S2I4, A0A0D2S5P1, A0A0D2SGK9, A0A0D2SGM5, B456_N013500, A0A0D2SP15, A0A0D2SP26, A0A0D2SQV4, A0A0D2SQY6, A0A0D2T4H0, A0A0D2T825, A0A0D2T8K4, A0A0D2TEU9, A0A0D2TJM0, A0A0D2TMW8, A0A0D2TR14, A0A0D2TV37, A0A0D2TW30, A0A0D2U241, A0A0D2U4W4, A0A0D2U9V7, A0A0D2UHN0, A0A0D2US35, A0A0D2UWU3, A0A0D2UY34, A0A0D2UY36, A0A0D2VGU8, A0A0D2VQ43
Leucine rich repeat N-terminal domain: A0A0D2M953, A0A0D2N158, A0A0D2N4U3, A0A0D2NE49, A0A0D2NIU1, A0A0D2NKM8, A0A0D2NP16, A0A0D2NR00, A0A0D2NUP5, A0A0D2PFH7, A0A0D2PTU5, A0A0D2Q1V2, A0A0D2QEV1, A0A0D2QXT9, A0A0D2R3L9, A0A0D2R3M6, A0A0D2R8C0, A0A0D2RB11, A0A0D2RES3, A0A0D2RGN9, A0A0D2RLA2, A0A0D2RR96, A0A0D2RSH0, A0A0D2RSI7, A0A0D2RVW3, A0A0D2S2I4, A0A0D2SGK9, A0A0D2SGM5, B456_N013500, A0A0D2SP15, A0A0D2SP26, A0A0D2SQV4, A0A0D2SQY6, A0A0D2T4H0, A0A0D2T825, A0A0D2T8K4, A0A0D2TEU9, A0A0D2TJM0, A0A0D2TMW8, A0A0D2TR14, A0A0D2TV37, A0A0D2TW30, A0A0D2U4W4, A0A0D2U9V7, A0A0D2UHN0, A0A0D2UWU3, A0A0D2UY34, A0A0D2UY36, A0A0D2VGU8, A0A0D2VQ43
Leucine Rich Repeat, and Leucine rich repeat N-terminal domain: A0A0D2N158, A0A0D2N4U3, A0A0D2NE49, A0A0D2NP16, A0A0D2NR00, A0A0D2NUP5, A0A0D2PFH7, A0A0D2PTU5, A0A0D2QEV1, A0A0D2QXT9, A0A0D2R3L9, A0A0D2R3M6, A0A0D2R8C0, A0A0D2RB11, A0A0D2RES3, A0A0D2RGN9, A0A0D2RLA2, A0A0D2RR96, A0A0D2RSH0, A0A0D2RSI7, A0A0D2RVW3, A0A0D2S2I4, A0A0D2SGK9, A0A0D2SGM5, A0A0D2SP15, A0A0D2SP26, A0A0D2SQV4, A0A0D2SQY6, A0A0D2T8K4, A0A0D2TEU9, A0A0D2TMW8, A0A0D2TR14, A0A0D2TV37, A0A0D2TW30, A0A0D2U4W4, A0A0D2U9V7, A0A0D2UWU3, A0A0D2VGU8, A0A0D2VQ43
Mixed, incl. Leucine Rich Repeat, and Leucine rich repeat 4: A0A0D2N158, A0A0D2N4U3, A0A0D2NE49, A0A0D2NP16, A0A0D2PFH7, A0A0D2PTU5, A0A0D2QEV1, A0A0D2R3M6, A0A0D2R8C0, A0A0D2RES3, A0A0D2RGN9, A0A0D2RLA2, A0A0D2RR96, A0A0D2RSH0, A0A0D2RSI7, A0A0D2RVW3, A0A0D2S2I4, A0A0D2SGK9, A0A0D2SGM5, A0A0D2SP15, A0A0D2SP26, A0A0D2SQV4, A0A0D2SQY6, A0A0D2TEU9, A0A0D2TMW8, A0A0D2TR14, A0A0D2TW30, A0A0D2U4W4, A0A0D2U9V7, A0A0D2UWU3, A0A0D2VGU8
Mixed, incl. Leucine rich repeat 4, and Receptor-like protein 23-like: A0A0D2NE49, A0A0D2NP16, A0A0D2PFH7, A0A0D2RES3, A0A0D2RR96, A0A0D2RSH0, A0A0D2RSI7, A0A0D2RVW3, A0A0D2SP15, A0A0D2SP26, A0A0D2SQV4, A0A0D2TEU9, A0A0D2TMW8, A0A0D2TW30, A0A0D2U9V7, A0A0D2VGU8
Mixed, incl. Procambium histogenesis, and Leucine rich repeat 4: A0A0D2NE49, A0A0D2NP16, A0A0D2PFH7, A0A0D2RES3, A0A0D2RSH0, A0A0D2RSI7, A0A0D2SP26, A0A0D2SQV4
Mixed, incl. Leucine rich repeat 4, and Receptor-like protein 23-like: A0A0D2RR96, A0A0D2RVW3, A0A0D2SP15, A0A0D2TEU9, A0A0D2TMW8, A0A0D2TW30, A0A0D2U9V7, A0A0D2VGU8
Mixed, incl. Leucine Rich Repeat, and Peptide receptor activity: A0A0D2N158, A0A0D2N4U3, A0A0D2PTU5, A0A0D2QEV1, A0A0D2R3M6, A0A0D2R8C0, A0A0D2RGN9, A0A0D2RLA2, A0A0D2S2I4, A0A0D2SGK9, A0A0D2SGM5, A0A0D2SQY6, A0A0D2TR14, A0A0D2U4W4, A0A0D2UWU3
Mixed, incl. Leucine rich repeat 4, and Detection of hormone stimulus: A0A0D2RGN9, A0A0D2SGK9, A0A0D2SQY6, A0A0D2TR14, A0A0D2U4W4
Mixed, incl. Peptide receptor activity, and Pollen receptor-like kinase 1-6/SFR4-like: A0A0D2N158, A0A0D2N4U3, A0A0D2R8C0, A0A0D2RLA2, A0A0D2S2I4, A0A0D2SGM5
Mixed, incl. Detection of hormone stimulus, and Leucine Rich repeat: A0A0D2NR00, A0A0D2R3L9, A0A0D2RB11, A0A0D2TV37, A0A0D2VQ43
Mixed, incl. Leucine rich repeat 4, and Receptor-like protein RLP12/44/30/35: A0A0D2NIU1, A0A0D2NKM8, A0A0D2Q1V2, A0A0D2T4H0, A0A0D2T825, A0A0D2TJM0, A0A0D2UY34
Mixed, incl. Detection of hormone stimulus, and Receptor-like protein 23-like: A0A0D2R004, A0A0D2RVX0, A0A0D2S5P1, A0A0D2U241, A0A0D2US35
Ribonuclease Tudor 1/2, Tudor domain, and P granule: A0A0D2NGP6, A0A0D2P2Z5, A0A0D2QFY1, A0A0D2QJ98, A0A0D2T485
Mixed, incl. Response to mannitol, and Malectin domain: A0A0D2M059, A0A0D2Q3U9, A0A0D2S0L0, A0A0D2UVI3, A0A0D2UY43, A0A0D2VIJ5, A0A0D2VT13
Mixed, incl. Virus X resistance protein-like, coiled-coil domain, and Receptor-like protein 23-like: A0A0D2MGD4, A0A0D2N7S7, A0A0D2NIJ5, A0A0D2QCH8, A0A0D2QJB6, A0A0D2R3K9, A0A0D2R3R5, A0A0D2RWZ3, A0A0D2TY10, A0A0D2UTI4, A0A0D2V4Y0, A0A0D2VLU2, A0A0D2VNK0
Virus X resistance protein-like, coiled-coil domain, and Leucine rich repeat N-terminal domain: A0A0D2N7S7, A0A0D2QJB6, A0A0D2TY10, A0A0D2V4Y0, A0A0D2VLU2, A0A0D2VNK0
Detection of hormone stimulus, and Leucine Rich Repeat: A0A0D2M736, A0A0D2R621, A0A0D2SP86, A0A0D2U5X7, A0A0D2V360
Mixed, incl. C-JID domain, and Negative regulation of secondary growth: A0A0D2M6P1, A0A0D2N4C2, A0A0D2NCR5, A0A0D2PHZ3, A0A0D2PM78, A0A0D2Q918, A0A0D2QBL2, A0A0D2QMF4, A0A0D2R332, A0A0D2R429, A0A0D2R8G7, A0A0D2RAQ0, A0A0D2RB99, A0A0D2RM18, A0A0D2RP58, A0A0D2RTY6, A0A0D2RUI9, A0A0D2SAC7, A0A0D2SEG2, A0A0D2SEN2, A0A0D2SND5, A0A0D2SPM3, A0A0D2SUC5, A0A0D2SUG4, A0A0D2SUH7, A0A0D2T7Q2, A0A0D2TCV1, A0A0D2TY38, A0A0D2TYM1, A0A0D2U1K7, A0A0D2UHI7, A0A0D2UTQ5, A0A0D2UYX3, A0A0D2V8J7
Mixed, incl. C-JID domain, and Negative regulation of secondary growth: A0A0D2M6P1, A0A0D2N4C2, A0A0D2PM78, A0A0D2Q918, A0A0D2QMF4, A0A0D2R429, A0A0D2R8G7, A0A0D2RM18, A0A0D2RP58, A0A0D2RTY6, A0A0D2RUI9, A0A0D2SEN2, A0A0D2SND5, A0A0D2SPM3, A0A0D2SUG4, A0A0D2SUH7, A0A0D2U1K7, A0A0D2UTQ5, A0A0D2UYX3, A0A0D2V8J7
Mixed, incl. Negative regulation of secondary growth, and Toll - interleukin 1 - resistance: A0A0D2M6P1, A0A0D2N4C2, A0A0D2PM78, A0A0D2Q918, A0A0D2QMF4, A0A0D2R429, A0A0D2R8G7, A0A0D2RM18, A0A0D2RP58, A0A0D2RUI9, A0A0D2SEN2, A0A0D2SND5, A0A0D2SUG4, A0A0D2UTQ5, A0A0D2V8J7
